Clusters of the STRING functional association network
Organism: Streptomyces coelicolor A3(2)
Each line gives the genes, then the name.

SCO2036, SCO2037, SCO2039, SCO2043, SCO2117, SCO2147, SCO3211, SCO3212, SCO3213, SCO3214 -> Tryptophan biosynthesis
SCO0377, SCO0378, SCO0380, SCO3910, SCO6973 -> Ankyrin repeat, and Xenobiotic transport
SCO2117, SCO3211, SCO3212, SCO3213, SCO3214 -> Phenazine biosynthesis, and Indole-3-glycerol phosphate synthase
SCO0193, SCO0931, SCO5912, SCO6288, SCO6289, SCO6290, SCO6291, SCO6292, SCO6293, SCO6294, SCO6295 -> Mostly uncharacterized, incl. B12 binding domain, and Peptidase, C-terminal, archaeal/bacterial
SCO6289, SCO6290, SCO6291, SCO6292, SCO6293 -> Mixed, incl. Immune system process, and 2Fe-2S iron-sulfur cluster binding domain
SCO0193, SCO0931, SCO5912, SCO6294, SCO6295 -> Mixed, incl. B12 binding domain, and Peptidase, C-terminal, archaeal/bacterial
SCO4609, SCO4610, SCO4611, SCP1.16c, SCP1.17 -> Mixed, incl. Peptidase M48, protease HtpX, putative, and Barstar-like superfamily
SCO6071, SCO6072, SCO6074, SCO6265, SCO6266, SCO6267, SCO6272, SCO6282, SCO6283, SCO6285, SCO6286, SCO6312, SCO6323 -> Mixed, incl. DNA-binding HTH domain, TetR-type, conserved site, and A-factor biosynthesis hotdog domain
SCO6265, SCO6266, SCO6267, SCO6286, SCO6312 -> A-factor biosynthesis hotdog domain, and DNA-binding HTH domain, TetR-type, conserved site
SCO0182, SCO0183, SCO0184, SCO0185, SCO0186, SCO0187, SCO0188, SCO0189, SCO0190, SCO0191, SCO0192, SCO0565, SCO0568, SCO1019, SCO2509, SCO3148, SCO3391, SCO3858, SCO4233, SCO4234, SCO4583, SCO5058, SCO5222, SCO5223, SCO5250, SCO5694, SCO5696, SCO6013, SCO6073, SCO6485, SCO6750, SCO6752, SCO6753, SCO6754, SCO6755, SCO6756, SCO6759, SCO6760, SCO6762, SCO6763, SCO6764, SCO6765, SCO6766, SCO6767, SCO6768, SCO6769, SCO6770, SCO6771, SCP1.212, 23.ORF1 -> Mixed, incl. Isoprenoid biosynthetic process, and Sesquiterpenoid and triterpenoid biosynthesis
SCO0182, SCO0183, SCO0184, SCO0185, SCO0186, SCO0187, SCO0188, SCO0189, SCO0190, SCO0191, SCO0192, SCO0565, SCO0568, SCO2509, SCO3148, SCO3858, SCO4233, SCO4234, SCO4583, SCO5058, SCO5222, SCO5223, SCO5250, SCO5694, SCO5696, SCO6013, SCO6073, SCO6750, SCO6767, SCO6768 -> Isoprenoid biosynthetic process, and Terpene cyclase-like 2
SCO0565, SCO0568, SCO2509, SCO3148, SCO3858, SCO4233, SCO4234, SCO4583, SCO5058, SCO5222, SCO5223, SCO5250, SCO5694, SCO5696, SCO6013, SCO6073, SCO6750, SCO6767, SCO6768 -> Terpenoid backbone biosynthesis
SCO2509, SCO4583, SCO5222, SCO5223, SCO5250, SCO6073 -> Sesquiterpenoid and triterpenoid biosynthesis, and Polyprenyl synthetase
SCO2036, SCO2037, SCO2039, SCO2043, SCO2147 -> Tryptophan biosynthesis
SCO3148, SCO4233, SCO4234, SCO5694, SCO6767, SCO6768 -> Isopentenyl diphosphate metabolic process
SCO0182, SCO0183, SCO0184, SCO0185, SCO0186, SCO0187, SCO0188, SCO0189, SCO0190, SCO0191, SCO0192 -> Mixed, incl. Carotenoid biosynthesis, and Cryptochrome/DNA photolyase, FAD-binding domain-like superfamily
SCO0185, SCO0186, SCO0187, SCO0189, SCO0191 -> Carotenoid biosynthesis
SCO6752, SCO6753, SCO6754, SCO6755, SCO6756, SCO6759, SCO6760, SCO6762, SCO6763, SCO6764, SCO6765, SCO6766, SCO6769, SCO6770, SCO6771 -> Mixed, incl. Carotenoid biosynthetic process, and CDP-diacylglycerol-glycerol-3-phosphate 3-phosphatidyltransferase activity
SCO6759, SCO6760, SCO6762, SCO6763, SCO6764, SCO6765, SCO6766, SCO6769 -> Mixed, incl. Carotenoid biosynthetic process, and Lipid droplet
SCO6752, SCO6753, SCO6754, SCO6755, SCO6756 -> CDP-diacylglycerol-glycerol-3-phosphate 3-phosphatidyltransferase activity, and Glycerol dehydrogenase
SCO1389, SCO1753, SCO3320, SCO3321, SCO3322, SCO5628, SCO5753, SCO6467, SCO6468, SCO6691, SCO7081 -> Phospholipid metabolism, and Glycerophospholipid metabolism
SCO1389, SCO5628, SCO5753, SCO6467, SCO6468 -> Phospholipid metabolism, and Cytidylyltransferase activity
SCO1211, SCO1212, SCO1213, SCO1215, SCO1216, SCO1217, SCO1218, SCO1219, SCO1220, SCO1221, SCO1222, SCO1223 -> Mostly uncharacterized, incl. Dimethylargininase activity, and Cobyric acid synthase, glutamine amidotransferase type 1
SCO1217, SCO1218, SCO1219, SCO1220, SCO1221, SCO1222, SCO1223 -> Mixed, incl. Dimethylargininase activity, and Sodium/solute symporter
SCO1211, SCO1212, SCO1213, SCO1215, SCO1216 -> Mixed, incl. Cobyric acid synthase, glutamine amidotransferase type 1, and Peptide deformylase
SCO2825, SCO5137, SCO5138, SCO5140, SCO5489, SCO5490, SCO5491, SCO5492, SCO5493, SCO5495, SCO5498, SCO5499, SCO5500, SCO5501, SCO5502, SCO5503, SCO5504, SCO5505, SCO5506, SCO5507, SCO5780, SCO5781, SCO5787, SCO5788, SCO5789, SCO5790, SCO5791, SCO5792, SCO5795, SCO6344, SCO7601, SCO7605 -> Mostly uncharacterized, incl. Amidase, and Cytokinin biosynthesis
SCO2825, SCO5489, SCO5490, SCO5492, SCO5493, SCO5495, SCO5498, SCO5499, SCO5500, SCO5501, SCO5502, SCO5503, SCO5504, SCO5505, SCO5506, SCO5507, SCO6344, SCO7601 -> Mixed, incl. Amidase, and glutaminyl-tRNAGln biosynthesis via transamidation
SCO2825, SCO5489, SCO5490, SCO5492, SCO5493, SCO5495, SCO5498, SCO5499, SCO5501, SCO6344, SCO7601 -> Mixed, incl. Amidase, and glutaminyl-tRNAGln biosynthesis via transamidation
SCO1494, SCO1495, SCO1496, SCO1498, SCO5212 -> Chorismate biosynthetic process
SCO2825, SCO5498, SCO5499, SCO5501, SCO6344, SCO7601 -> Amidase, and glutaminyl-tRNAGln biosynthesis via transamidation
SCO5489, SCO5490, SCO5492, SCO5493, SCO5495 -> Mixed, incl. Domain of unknown function DUF427, and Cobalamin-independent methionine synthase MetE, C-terminal/archaeal
SCO5500, SCO5502, SCO5503, SCO5504, SCO5505, SCO5506, SCO5507 -> Mixed, incl. Cyclase activity, and Phospholipid binding
SCO5137, SCO5138, SCO5140, SCO5491, SCO5780, SCO5781, SCO5787, SCO5788, SCO5789, SCO5790, SCO5791, SCO5792, SCO5795, SCO7605 -> Mixed, incl. Cytokinin biosynthesis, and Peptidase family M1 domain
SCO5137, SCO5138, SCO5140, SCO5491, SCO5787, SCO5791 -> Mixed, incl. Cytokinin biosynthesis, and Methylthiotransferase
SCO5789, SCO5790, SCO5792, SCO5795, SCO7605 -> Peptidase family M1 domain, and Antitoxin Rv0909/MT0933
SCO1109, SCO2299, SCO2300, SCO2301, SCO2302, SCO2303, SCO5812, SCO7283, SCO7284, SCO7285, SCO7286 -> Mixed, incl. RNA-DNA hybrid ribonuclease activity, and Dihydrouridine synthase (Dus)
SCO1109, SCO5812, SCO7283, SCO7284, SCO7285, SCO7286 -> Mixed, incl. DNA replication, removal of RNA primer, and Dihydrouridine synthase (Dus)
SCO2299, SCO2300, SCO2301, SCO2302, SCO2303 -> Mixed, incl. Ribonuclease H domain, and Quinoprotein amine dehydrogenase, beta chain-like
SCO0142, SCO0305, SCO0560, SCO0561, SCO0666, SCO0885, SCO1084, SCO1618, SCO1619, SCO1663, SCO1664, SCO1665, SCO1666, SCO1667, SCO1842, SCO2634, SCO2925, SCO3373, SCO3451, SCO3647, SCO3889, SCO3890, SCO4151, SCO4204, SCO4636, SCO4637, SCO4801, SCO4956, SCO4966, SCO4967, SCO4968, SCO5031, SCO5032, SCO5033, SCO5126, SCO5187, SCO5418, SCO5419, SCO5552, SCO6061, SCO6204, SCO6834, SCO7293, SCO7294, SCO7296, SCO7297, SCO7298, SCO7299, SCO7590, SCO7632 -> Mixed, incl. Response to oxidative stress, and Mycothiol metabolic process
SCO0142, SCO0305, SCO0560, SCO0561, SCO0666, SCO0885, SCO1084, SCO1663, SCO1664, SCO1665, SCO1666, SCO1667, SCO1842, SCO2634, SCO2925, SCO3647, SCO3889, SCO3890, SCO4151, SCO4204, SCO4636, SCO4637, SCO4801, SCO4956, SCO4966, SCO4967, SCO4968, SCO5031, SCO5032, SCO5033, SCO5126, SCO5187, SCO6061, SCO6204, SCO6834, SCO7293, SCO7294, SCO7296, SCO7297, SCO7298, SCO7299, SCO7590 -> Mixed, incl. Response to oxidative stress, and Mycothiol metabolic process
